uracil degradation I (reductive)

Organism: Zea mays CML247
Source: MaizeGDB_E2P2_CML247 E2P2 pathway table (computationally predicted pathway/genome database)

Reaction steps:
1. uracil + NADPH + H+ => 5,6-dihydrouracil + NADP+ (EC 1.3.1.2; 1.3.1.2-RXN)
   no enzyme is linked to this step in the database
2. H2O + 5,6-dihydrouracil => H+ + 3-ureidopropanoate (EC 3.5.2.2; DIHYDROPYRIMIDINASE-RXN)
   enzyme: dihydropyrimidinase, encoded by Zm00023ab007160, Zm00023ab154270, Zm00023ab177880, Zm00023ab261250, Zm00023ab286160, Zm00023ab333280
3. 3-ureidopropanoate + H2O + 2 H+ => β-alanine + ammonium + CO2 (EC 3.5.1.6; BETA-UREIDOPROPIONASE-RXN)
   enzyme: beta-ureidopropionase, encoded by Zm00023ab331060

Genes (7): Zm00023ab007160, Zm00023ab154270, Zm00023ab177880, Zm00023ab261250, Zm00023ab286160, Zm00023ab333280, Zm00023ab331060

Identifier: PWY-3982
Synonyms: β-alanine biosynthesis
Pathway class: β Alanine Biosynthesis; Uracil Degradation
Linked pathways: uracil -> pyrimidine deoxyribonucleosides degradation
Evidence in the reference record: computational

Summary (from the reference record of this pathway):
General Information: Pyrimidines can be catabolized through three different pathways. The best characterized is the reductive pathway (this pathway and thymine degradation(reductive)) in which pyrimidines are reduced toβ-amino acids, CO2 and ammonia. The pathway is found in mammals, microorganisms and plants [PMID 13428755, 13416173, 8650301]. The oxidative pathway is only found in a few bacterial species and has not been characterized nearly as well. In it uracil is converted to urea and malonate via barbiturate [PMID 12981104, 14955523]. A third pathway has recently been discovered in E. coli and other bacteria, but has not been characterized yet [PMID 16540542]. β-alanine is a central component of (R)-pantothenate and γ-butyrobetaine biosynthesis. In bacteria the synthesis of β-alanine occurs through the decarboxylation of L-aspartate. This route of biosynthesis however appears to be unique to prokaryotes and absent in eukaryotes. In several plants species as well as mammals β-alanine was shown to be derived from the degradation of uracil [PMID 8650301]. Radiotracer experiments in germinating grains of Triticum sativum and whole plants of Limonium latifolium showed that uracil can be efficiently converted to the β-alanine. Experiments in Arabidopsis plants indicate that pyrimidine degradation may play an important role in re-allocating nitrogen stored in pyrimidines to general nitrogen metabolism pathways under conditions of low nitrogen [PMID 19413687]. In Arabidopsis thaliana: In Arabidopsis thaliana, at least three different enzymes have been linked to this pathway based on mutant phenotypes. Mutant plants (pyd1, pyd2, and pyd3) have increased levels of uracil and decreased release of labeled CO2 from C14-labeled uracil [PMID 19413687]. Furthermore, pyd2 and pyd3 mutants cannot survive on uracil as their sole nitrogen source indicating that these two enzymes are required for uracil catabolism. pyd1 mutants can survive on uracil and have a higher fraction of labeled uracil metabolized than the other two mutants suggesting that another may catalyze the first reaction in the pathway or that an alternative route of uracil degradation that still includes the second and and third reactions shown in this pathway [PMID 19413687]. Transcripts of all three Arabidopsis genes associated with this pathway (PYD1, 2, and 3), are up-regulated by growth under low nitrogen conditions or in the presence of high levels of uracil [PMID 19413687]. Currently, very little is known about the sub-cellular compartmentation of this pathway. But, the finding that PYD1 localizes to the plastid, PYD2 to the secretory system, and PYD3 to the cytosol indicates that this degradation pathway may be associated with more than one organelle [PMID 19413687] and that various intermediates may need to be transported during the catabolic process.
